One carbon pool by folate - Micromonospora cathayae
KEGG pathway mcay00670
Organism: Micromonospora cathayae (Prokaryotes > Bacteria > Actinomycetota > Micromonospora)
Projected from a reference pathway through KEGG orthologs, so not all of it need apply to this organism.
Only part of this genome's gene assignments is listed here.
Class: Metabolism > Metabolism of cofactors and vitamins

Methionine degradation (module M00035, partly present)
Step 1: L-Methionine => S-Adenosyl-L-methionine. Orthophosphate + Diphosphate + S-Adenosyl-L-methionine <=> ATP + L-Methionine + H2O (R00177, EC 2.5.1.6). Catalysed by S-adenosylmethionine synthetase: metK (PVK37_17625), metK (PVK37_17735).
Step 2: S-Adenosyl-L-methionine => S-Adenosyl-L-homocysteine. Reaction R04858.
Step 3: S-Adenosyl-L-homocysteine => L-Homocysteine. S-Adenosyl-L-homocysteine + H2O <=> Adenosine + L-Homocysteine (R00192, EC 3.13.2.1). Catalysed by adenosylhomocysteinase: ahcY (PVK37_11580).
Step 4: L-Serine + L-Homocysteine => L-Cystathionine. L-Serine + L-Homocysteine <=> L-Cystathionine + H2O (R01290, EC 4.2.1.22). Catalysed by cystathionine beta-synthase: PVK37_11095.

Further reactions
  5-Methyltetrahydrofolate <=> Tetrahydrofolate. 5-Methyltetrahydrofolate + L-Homocysteine <=> Tetrahydrofolate + L-Methionine (R00946, EC 2.1.1.13). Catalysed by 5-methyltetrahydrofolate--homocysteine methyltransferase: metH (PVK37_20705).
  Tetrahydrofolate <=> 5,10-Methylenetetrahydrofolate. [Protein]-S8-aminomethyldihydrolipoyllysine + Tetrahydrofolate <=> Dihydrolipoylprotein + 5,10-Methylenetetrahydrofolate + Ammonia (R04125, EC 2.1.2.10). Catalysed by glycine cleavage system T protein (aminomethyltransferase): gcvT (PVK37_29135).
  5,10-Methylenetetrahydrofolate <=> Tetrahydrofolate. 5,10-Methylenetetrahydrofolate + dUMP + NADPH + H+ <=> Tetrahydrofolate + dTMP + NADP+ (R06613, EC 2.1.1.148). Catalysed by thymidylate synthase (FAD): thyX (PVK37_14545).
  5,10-Methylenetetrahydrofolate => 5-Methyltetrahydrofolate. 5-Methyltetrahydrofolate + NAD+ <=> 5,10-Methylenetetrahydrofolate + NADH + H+ (R07168, EC 1.5.1.54). Catalysed by methylenetetrahydrofolate reductase (NADH): metF (PVK37_28655).
  5,10-Methenyltetrahydrofolate => Folinic acid. Folinic acid <=> 5,10-Methenyltetrahydrofolate + H2O (R02300, EC 2.1.2.10). Catalysed by glycine cleavage system T protein (aminomethyltransferase): gcvT.
  5,10-Methenyltetrahydrofolate => Tetrahydrofolate. 5'-Phosphoribosylglycinamide + 5,10-Methenyltetrahydrofolate + H2O <=> 5'-Phosphoribosyl-N-formylglycinamide + Tetrahydrofolate (R04326, EC 2.1.2.2). Catalysed by phosphoribosylglycinamide formyltransferase 1: purN (PVK37_01850).
  10-Formyltetrahydrofolate <=> Tetrahydrofolate. 10-Formyltetrahydrofolate + 5'-Phosphoribosylglycinamide <=> Tetrahydrofolate + 5'-Phosphoribosyl-N-formylglycinamide (R04325, EC 2.1.2.2). Catalysed by phosphoribosylglycinamide formyltransferase 1: purN.
  10-Formyltetrahydrofolate <=> Tetrahydrofolate. 10-Formyltetrahydrofolate + 1-(5'-Phosphoribosyl)-5-amino-4-imidazolecarboxamide <=> Tetrahydrofolate + 1-(5'-Phosphoribosyl)-5-formamido-4-imidazolecarboxamide (R04560, EC 2.1.2.3). Catalysed by phosphoribosylaminoimidazolecarboxamide formyltransferase / IMP cyclohydrolase: purH (PVK37_01845).

Other genes on the map
  gcvP (PVK37_22240): glycine cleavage system P protein (glycine dehydrogenase) [K00281; EC 1.4.4.2]
  lpdA (PVK37_29155): dihydrolipoyl dehydrogenase [K00382; EC 1.8.1.4]
  gcvH (PVK37_22285): glycine cleavage system H protein [K02437]

Modules complete in this genome
  Glycine cleavage system (M00621)
